One subsystem of ecModel (Yeast-Species-GEMs, ec_Saccharomyces_cerevisiae_GEM), a genome-scale metabolic model of Saccharomyces cerevisiae S288C: 160 reactions and 13 genes (part 1 of 2).

1. acetyl-Coa carboxylase (arm)
   acetyl-CoA + ATP + bicarbonate -> pmet_r_0108  (mitochondrion)
   Genes: HFA1 or ACC1

2. acetyl-Coa carboxylase (No1)
   pmet_r_0108 [mitochondrion] + 2.354e-05 prot_P32874 [cytoplasm] -> ADP [mitochondrion] + H+ [mitochondrion] + malonyl-CoA [mitochondrion] + phosphate [mitochondrion]
   Genes: HFA1

3. malonyl-CoA-ACP transacylase (No1)
   malonyl-CoA [mitochondrion] + ACP1 [mitochondrion] + 2.7778e-06 prot_P32463 [cytoplasm] + 2.7778e-06 prot_Q12283 [cytoplasm] -> carboxyacetyl-ACP [mitochondrion] + CoA [mitochondrion]
   Genes: ACP1 and MCT1

4. B-ketoacyl-ACP synthase (acetoacetyl-ACP) (No1)
   acetyl-ACP [mitochondrion] + carboxyacetyl-ACP [mitochondrion] + H+ [mitochondrion] + 5.0413e-07 prot_P32463 [cytoplasm] + 5.0413e-07 prot_P39525 [cytoplasm] -> CO2 [mitochondrion] + ACP1 [mitochondrion] + acetoacetyl-ACP [mitochondrion]
   Genes: CEM1 and ACP1

5. 3-oxoacyl-ACP reductase (3-hydroxybutanoyl-ACP) (No1)
   H+ [mitochondrion] + NADPH [mitochondrion] + acetoacetyl-ACP [mitochondrion] + 2.3641e-06 prot_P35731 [cytoplasm] -> NADP(+) [mitochondrion] + 3-hydroxybutanoyl-ACP [mitochondrion]
   Genes: OAR1

6. B-ketoacyl-ACP synthase (3-oxo-hexanoyl-ACP) (No1)
   carboxyacetyl-ACP [mitochondrion] + H+ [mitochondrion] + butanoyl-ACP [mitochondrion] + 5.0413e-07 prot_P32463 [cytoplasm] + 5.0413e-07 prot_P39525 [cytoplasm] -> CO2 [mitochondrion] + ACP1 [mitochondrion] + 3-oxo-hexanoyl-ACP [mitochondrion]
   Genes: CEM1 and ACP1

7. 3-oxoacyl-ACP reductase (3-hydroxyhexanoyl-ACP) (No1)
   H+ [mitochondrion] + NADPH [mitochondrion] + 3-oxo-hexanoyl-ACP [mitochondrion] + 2.3641e-06 prot_P35731 [cytoplasm] -> NADP(+) [mitochondrion] + 3-hydroxyhexanoyl-ACP [mitochondrion]
   Genes: OAR1

8. B-ketoacyl-ACP synthase (3-oxo-octanoyl-ACP) (No1)
   carboxyacetyl-ACP [mitochondrion] + H+ [mitochondrion] + hexanoyl-ACP [mitochondrion] + 5.0413e-07 prot_P32463 [cytoplasm] + 5.0413e-07 prot_P39525 [cytoplasm] -> CO2 [mitochondrion] + ACP1 [mitochondrion] + 3-oxo-octanoyl-ACP [mitochondrion]
   Genes: CEM1 and ACP1

9. 3-oxoacyl-ACP reductase (3-hydroxyoctanoyl-ACP) (No1)
   H+ [mitochondrion] + NADPH [mitochondrion] + 3-oxo-octanoyl-ACP [mitochondrion] + 2.3641e-06 prot_P35731 [cytoplasm] -> NADP(+) [mitochondrion] + 3-hydroxyoctanoyl-ACP [mitochondrion]
   Genes: OAR1

10. malonyl-CoA-ACP transacylase (reversible) (No1)
   carboxyacetyl-ACP [mitochondrion] + CoA [mitochondrion] + 0.00023148 prot_P32463 [cytoplasm] + 0.00023148 prot_Q12283 [cytoplasm] -> malonyl-CoA [mitochondrion] + ACP1 [mitochondrion]
   Genes: ACP1 and MCT1

11. acetyl-Coa carboxylase (No2)
   pmet_r_0108 [mitochondrion] + 2.354e-05 prot_Q00955 [cytoplasm] -> ADP [mitochondrion] + H+ [mitochondrion] + malonyl-CoA [mitochondrion] + phosphate [mitochondrion]
   Genes: ACC1

12. acetyl-CoA carboxylase, reaction (arm)
   acetyl-CoA + ATP + bicarbonate -> pmet_r_0109  (cytoplasm)
   Genes: (BPL1 and HFA1) or (BPL1 and ACC1)

13. acetyl-CoA carboxylase, reaction (No1)
   4.5687e-05 prot_P32874 + pmet_r_0109 + 4.5687e-05 prot_P48445 -> ADP + H+ + malonyl-CoA + phosphate  (cytoplasm)
   Genes: BPL1 and HFA1

14. fatty-acyl-CoA synthase (n-C16:0CoA) (No1)
   acetyl-CoA + 21 H+ + 7 malonyl-CoA + 14 NADPH + 2.3148e-06 prot_P07149 + 2.3148e-06 prot_P19097 -> 7 CO2 + 7 CoA + 7 H2O + 14 NADP(+) + palmitoyl-CoA  (cytoplasm)
   Genes: FAS1 and FAS2

15. fatty-acyl-CoA synthase (n-C18:0CoA) (No1)
   acetyl-CoA + 24 H+ + 8 malonyl-CoA + 16 NADPH + 2.3148e-06 prot_P07149 + 2.3148e-06 prot_P19097 -> 8 CO2 + 8 CoA + 8 H2O + 16 NADP(+) + stearoyl-CoA  (cytoplasm)
   Genes: FAS1 and FAS2

16. acetyl-CoA carboxylase, reaction (No2)
   4.5687e-05 prot_Q00955 + pmet_r_0109 + 4.5687e-05 prot_P48445 -> ADP + H+ + malonyl-CoA + phosphate  (cytoplasm)
   Genes: BPL1 and ACC1

17. fatty-acid--CoA ligase (decanoate) (No1)
   ATP [peroxisome] + CoA [peroxisome] + decanoate [peroxisome] + 0.00079271 prot_P39518 [cytoplasm] -> AMP [peroxisome] + decanoyl-CoA [peroxisome] + diphosphate [peroxisome]
   Genes: FAA2

18. fatty-acid--CoA ligase (decanoate) (reversible) (No1)
   AMP [peroxisome] + decanoyl-CoA [peroxisome] + diphosphate [peroxisome] + 0.00079271 prot_P39518 [cytoplasm] -> ATP [peroxisome] + CoA [peroxisome] + decanoate [peroxisome]
   Genes: FAA2

19. fatty-acid--CoA ligase (dodecanoate) (No1)
   ATP [peroxisome] + CoA [peroxisome] + laurate [peroxisome] + 0.00079271 prot_P39518 [cytoplasm] -> AMP [peroxisome] + diphosphate [peroxisome] + lauroyl-CoA [peroxisome]
   Genes: FAA2

20. fatty-acid--CoA ligase (dodecanoate) (reversible) (No1)
   AMP [peroxisome] + diphosphate [peroxisome] + lauroyl-CoA [peroxisome] + 0.00079271 prot_P39518 [cytoplasm] -> ATP [peroxisome] + CoA [peroxisome] + laurate [peroxisome]
   Genes: FAA2

21. fatty-acid--CoA ligase (hexadecanoate) (No1)
   ATP [peroxisome] + CoA [peroxisome] + palmitate [peroxisome] + 0.00079271 prot_P39518 [cytoplasm] -> AMP [peroxisome] + diphosphate [peroxisome] + palmitoyl-CoA [peroxisome]
   Genes: FAA2

22. fatty-acid--CoA ligase (hexadecanoate) (reversible) (No1)
   AMP [peroxisome] + diphosphate [peroxisome] + palmitoyl-CoA [peroxisome] + 0.00079271 prot_P39518 [cytoplasm] -> ATP [peroxisome] + CoA [peroxisome] + palmitate [peroxisome]
   Genes: FAA2

23. fatty-acid--CoA ligase (octanoate) (No1)
   ATP [peroxisome] + CoA [peroxisome] + octanoate [peroxisome] + 0.00079271 prot_P39518 [cytoplasm] -> AMP [peroxisome] + diphosphate [peroxisome] + octanoyl-CoA [peroxisome]
   Genes: FAA2

24. fatty-acid--CoA ligase (octanoate) (reversible) (No1)
   AMP [peroxisome] + diphosphate [peroxisome] + octanoyl-CoA [peroxisome] + 0.00079271 prot_P39518 [cytoplasm] -> ATP [peroxisome] + CoA [peroxisome] + octanoate [peroxisome]
   Genes: FAA2

25. fatty-acid--CoA ligase (tetradecanoate) (No1)
   ATP [peroxisome] + CoA [peroxisome] + myristate [peroxisome] + 0.00079271 prot_P39518 [cytoplasm] -> AMP [peroxisome] + diphosphate [peroxisome] + myristoyl-CoA [peroxisome]
   Genes: FAA2

26. fatty-acid--CoA ligase (tetradecanoate) (reversible) (No1)
   AMP [peroxisome] + diphosphate [peroxisome] + myristoyl-CoA [peroxisome] + 0.00079271 prot_P39518 [cytoplasm] -> ATP [peroxisome] + CoA [peroxisome] + myristate [peroxisome]
   Genes: FAA2

27. fatty-acid--CoA ligase (dodecanoate), ER membrane (arm)
   CoA + ATP + laurate -> pmet_r_2194  (endoplasmic reticulum membrane)
   Genes: FAA3 or FAA4 or FAA1

28. fatty-acid--CoA ligase (dodecanoate), ER membrane (No1)
   pmet_r_2194 [endoplasmic reticulum membrane] + 0.00079271 prot_P39002 [cytoplasm] -> lauroyl-CoA [endoplasmic reticulum membrane] + AMP [endoplasmic reticulum membrane] + diphosphate [endoplasmic reticulum membrane]
   Genes: FAA3

29. fatty-acid--CoA ligase (dodecanoate), ER membrane (reversible) (arm)
   lauroyl-CoA + AMP + diphosphate -> pmet_r_2194_REV  (endoplasmic reticulum membrane)
   Genes: FAA3 or FAA4 or FAA1

30. fatty-acid--CoA ligase (dodecanoate), ER membrane (reversible) (No1)
   0.00079271 prot_P39002 [cytoplasm] + pmet_r_2194_REV [endoplasmic reticulum membrane] -> CoA [endoplasmic reticulum membrane] + ATP [endoplasmic reticulum membrane] + laurate [endoplasmic reticulum membrane]
   Genes: FAA3

31. fatty-acid--CoA ligase (dodecanoate), ER membrane (reversible) (No2)
   0.00079271 prot_P47912 [cytoplasm] + pmet_r_2194_REV [endoplasmic reticulum membrane] -> CoA [endoplasmic reticulum membrane] + ATP [endoplasmic reticulum membrane] + laurate [endoplasmic reticulum membrane]
   Genes: FAA4

32. fatty-acid--CoA ligase (dodecanoate), ER membrane (reversible) (No3)
   0.00079271 prot_P30624 [cytoplasm] + pmet_r_2194_REV [endoplasmic reticulum membrane] -> CoA [endoplasmic reticulum membrane] + ATP [endoplasmic reticulum membrane] + laurate [endoplasmic reticulum membrane]
   Genes: FAA1

33. fatty-acid--CoA ligase (dodecanoate), ER membrane (No2)
   pmet_r_2194 [endoplasmic reticulum membrane] + 0.00079271 prot_P47912 [cytoplasm] -> lauroyl-CoA [endoplasmic reticulum membrane] + AMP [endoplasmic reticulum membrane] + diphosphate [endoplasmic reticulum membrane]
   Genes: FAA4

34. fatty-acid--CoA ligase (dodecanoate), ER membrane (No3)
   pmet_r_2194 [endoplasmic reticulum membrane] + 0.00079271 prot_P30624 [cytoplasm] -> lauroyl-CoA [endoplasmic reticulum membrane] + AMP [endoplasmic reticulum membrane] + diphosphate [endoplasmic reticulum membrane]
   Genes: FAA1

35. fatty-acid--CoA ligase (tetradecanoate), ER membrane (arm)
   CoA + ATP + myristate -> pmet_r_2195  (endoplasmic reticulum membrane)
   Genes: FAA3 or FAA4 or FAA1

36. fatty-acid--CoA ligase (tetradecanoate), ER membrane (No1)
   0.00079271 prot_P39002 [cytoplasm] + pmet_r_2195 [endoplasmic reticulum membrane] -> myristoyl-CoA [endoplasmic reticulum membrane] + AMP [endoplasmic reticulum membrane] + diphosphate [endoplasmic reticulum membrane]
   Genes: FAA3

37. fatty-acid--CoA ligase (tetradecanoate), ER membrane (reversible) (arm)
   myristoyl-CoA + AMP + diphosphate -> pmet_r_2195_REV  (endoplasmic reticulum membrane)
   Genes: FAA3 or FAA4 or FAA1

38. fatty-acid--CoA ligase (tetradecanoate), ER membrane (reversible) (No1)
   0.00079271 prot_P39002 [cytoplasm] + pmet_r_2195_REV [endoplasmic reticulum membrane] -> CoA [endoplasmic reticulum membrane] + ATP [endoplasmic reticulum membrane] + myristate [endoplasmic reticulum membrane]
   Genes: FAA3

39. fatty-acid--CoA ligase (tetradecanoate), ER membrane (reversible) (No2)
   0.00079271 prot_P47912 [cytoplasm] + pmet_r_2195_REV [endoplasmic reticulum membrane] -> CoA [endoplasmic reticulum membrane] + ATP [endoplasmic reticulum membrane] + myristate [endoplasmic reticulum membrane]
   Genes: FAA4

40. fatty-acid--CoA ligase (tetradecanoate), ER membrane (reversible) (No3)
   0.00079271 prot_P30624 [cytoplasm] + pmet_r_2195_REV [endoplasmic reticulum membrane] -> CoA [endoplasmic reticulum membrane] + ATP [endoplasmic reticulum membrane] + myristate [endoplasmic reticulum membrane]
   Genes: FAA1

41. fatty-acid--CoA ligase (tetradecanoate), ER membrane (No2)
   0.00079271 prot_P47912 [cytoplasm] + pmet_r_2195 [endoplasmic reticulum membrane] -> myristoyl-CoA [endoplasmic reticulum membrane] + AMP [endoplasmic reticulum membrane] + diphosphate [endoplasmic reticulum membrane]
   Genes: FAA4

42. fatty-acid--CoA ligase (tetradecanoate), ER membrane (No3)
   0.00079271 prot_P30624 [cytoplasm] + pmet_r_2195 [endoplasmic reticulum membrane] -> myristoyl-CoA [endoplasmic reticulum membrane] + AMP [endoplasmic reticulum membrane] + diphosphate [endoplasmic reticulum membrane]
   Genes: FAA1

43. fatty-acid--CoA ligase (hexadecanoate), ER membrane (arm)
   CoA + ATP + palmitate -> pmet_r_2196  (endoplasmic reticulum membrane)
   Genes: FAA3 or FAA4 or FAA1

44. fatty-acid--CoA ligase (hexadecanoate), ER membrane (No1)
   0.00079271 prot_P39002 [cytoplasm] + pmet_r_2196 [endoplasmic reticulum membrane] -> palmitoyl-CoA [endoplasmic reticulum membrane] + AMP [endoplasmic reticulum membrane] + diphosphate [endoplasmic reticulum membrane]
   Genes: FAA3

45. fatty-acid--CoA ligase (hexadecanoate), ER membrane (reversible) (arm)
   palmitoyl-CoA + AMP + diphosphate -> pmet_r_2196_REV  (endoplasmic reticulum membrane)
   Genes: FAA3 or FAA4 or FAA1

46. fatty-acid--CoA ligase (hexadecanoate), ER membrane (reversible) (No1)
   0.00079271 prot_P39002 [cytoplasm] + pmet_r_2196_REV [endoplasmic reticulum membrane] -> CoA [endoplasmic reticulum membrane] + ATP [endoplasmic reticulum membrane] + palmitate [endoplasmic reticulum membrane]
   Genes: FAA3

47. fatty-acid--CoA ligase (hexadecanoate), ER membrane (reversible) (No2)
   0.00079271 prot_P47912 [cytoplasm] + pmet_r_2196_REV [endoplasmic reticulum membrane] -> CoA [endoplasmic reticulum membrane] + ATP [endoplasmic reticulum membrane] + palmitate [endoplasmic reticulum membrane]
   Genes: FAA4

48. fatty-acid--CoA ligase (hexadecanoate), ER membrane (reversible) (No3)
   0.00079271 prot_P30624 [cytoplasm] + pmet_r_2196_REV [endoplasmic reticulum membrane] -> CoA [endoplasmic reticulum membrane] + ATP [endoplasmic reticulum membrane] + palmitate [endoplasmic reticulum membrane]
   Genes: FAA1

49. fatty-acid--CoA ligase (hexadecanoate), ER membrane (No2)
   0.00079271 prot_P47912 [cytoplasm] + pmet_r_2196 [endoplasmic reticulum membrane] -> palmitoyl-CoA [endoplasmic reticulum membrane] + AMP [endoplasmic reticulum membrane] + diphosphate [endoplasmic reticulum membrane]
   Genes: FAA4

50. fatty-acid--CoA ligase (hexadecanoate), ER membrane (No3)
   0.00079271 prot_P30624 [cytoplasm] + pmet_r_2196 [endoplasmic reticulum membrane] -> palmitoyl-CoA [endoplasmic reticulum membrane] + AMP [endoplasmic reticulum membrane] + diphosphate [endoplasmic reticulum membrane]
   Genes: FAA1

51. fatty-acid--CoA ligase (hexadecenoate), ER membrane (arm)
   CoA + ATP + palmitoleate -> pmet_r_2197  (endoplasmic reticulum membrane)
   Genes: FAA3 or FAA4 or FAA1

52. fatty-acid--CoA ligase (hexadecenoate), ER membrane (No1)
   0.00079271 prot_P39002 [cytoplasm] + pmet_r_2197 [endoplasmic reticulum membrane] -> palmitoleoyl-CoA(4-) [endoplasmic reticulum membrane] + AMP [endoplasmic reticulum membrane] + diphosphate [endoplasmic reticulum membrane]
   Genes: FAA3

53. fatty-acid--CoA ligase (hexadecenoate), ER membrane (reversible) (arm)
   palmitoleoyl-CoA(4-) + AMP + diphosphate -> pmet_r_2197_REV  (endoplasmic reticulum membrane)
   Genes: FAA3 or FAA4 or FAA1

54. fatty-acid--CoA ligase (hexadecenoate), ER membrane (reversible) (No1)
   0.00079271 prot_P39002 [cytoplasm] + pmet_r_2197_REV [endoplasmic reticulum membrane] -> CoA [endoplasmic reticulum membrane] + ATP [endoplasmic reticulum membrane] + palmitoleate [endoplasmic reticulum membrane]
   Genes: FAA3

55. fatty-acid--CoA ligase (hexadecenoate), ER membrane (reversible) (No2)
   0.00079271 prot_P47912 [cytoplasm] + pmet_r_2197_REV [endoplasmic reticulum membrane] -> CoA [endoplasmic reticulum membrane] + ATP [endoplasmic reticulum membrane] + palmitoleate [endoplasmic reticulum membrane]
   Genes: FAA4

56. fatty-acid--CoA ligase (hexadecenoate), ER membrane (reversible) (No3)
   0.00079271 prot_P30624 [cytoplasm] + pmet_r_2197_REV [endoplasmic reticulum membrane] -> CoA [endoplasmic reticulum membrane] + ATP [endoplasmic reticulum membrane] + palmitoleate [endoplasmic reticulum membrane]
   Genes: FAA1

57. fatty-acid--CoA ligase (hexadecenoate), ER membrane (No2)
   0.00079271 prot_P47912 [cytoplasm] + pmet_r_2197 [endoplasmic reticulum membrane] -> palmitoleoyl-CoA(4-) [endoplasmic reticulum membrane] + AMP [endoplasmic reticulum membrane] + diphosphate [endoplasmic reticulum membrane]
   Genes: FAA4

58. fatty-acid--CoA ligase (hexadecenoate), ER membrane (No3)
   0.00079271 prot_P30624 [cytoplasm] + pmet_r_2197 [endoplasmic reticulum membrane] -> palmitoleoyl-CoA(4-) [endoplasmic reticulum membrane] + AMP [endoplasmic reticulum membrane] + diphosphate [endoplasmic reticulum membrane]
   Genes: FAA1

59. fatty-acid--CoA ligase (octadecanoate), ER membrane (arm)
   CoA + ATP + stearate -> pmet_r_2198  (endoplasmic reticulum membrane)
   Genes: FAA3 or FAA4 or FAA1

60. fatty-acid--CoA ligase (octadecanoate), ER membrane (No1)
   0.00079271 prot_P39002 [cytoplasm] + pmet_r_2198 [endoplasmic reticulum membrane] -> stearoyl-CoA [endoplasmic reticulum membrane] + AMP [endoplasmic reticulum membrane] + diphosphate [endoplasmic reticulum membrane]
   Genes: FAA3

61. fatty-acid--CoA ligase (octadecanoate), ER membrane (reversible) (arm)
   stearoyl-CoA + AMP + diphosphate -> pmet_r_2198_REV  (endoplasmic reticulum membrane)
   Genes: FAA3 or FAA4 or FAA1

62. fatty-acid--CoA ligase (octadecanoate), ER membrane (reversible) (No1)
   0.00079271 prot_P39002 [cytoplasm] + pmet_r_2198_REV [endoplasmic reticulum membrane] -> CoA [endoplasmic reticulum membrane] + ATP [endoplasmic reticulum membrane] + stearate [endoplasmic reticulum membrane]
   Genes: FAA3

63. fatty-acid--CoA ligase (octadecanoate), ER membrane (reversible) (No2)
   0.00079271 prot_P47912 [cytoplasm] + pmet_r_2198_REV [endoplasmic reticulum membrane] -> CoA [endoplasmic reticulum membrane] + ATP [endoplasmic reticulum membrane] + stearate [endoplasmic reticulum membrane]
   Genes: FAA4

64. fatty-acid--CoA ligase (octadecanoate), ER membrane (reversible) (No3)
   0.00079271 prot_P30624 [cytoplasm] + pmet_r_2198_REV [endoplasmic reticulum membrane] -> CoA [endoplasmic reticulum membrane] + ATP [endoplasmic reticulum membrane] + stearate [endoplasmic reticulum membrane]
   Genes: FAA1

65. fatty-acid--CoA ligase (octadecanoate), ER membrane (No2)
   0.00079271 prot_P47912 [cytoplasm] + pmet_r_2198 [endoplasmic reticulum membrane] -> stearoyl-CoA [endoplasmic reticulum membrane] + AMP [endoplasmic reticulum membrane] + diphosphate [endoplasmic reticulum membrane]
   Genes: FAA4

66. fatty-acid--CoA ligase (octadecanoate), ER membrane (No3)
   0.00079271 prot_P30624 [cytoplasm] + pmet_r_2198 [endoplasmic reticulum membrane] -> stearoyl-CoA [endoplasmic reticulum membrane] + AMP [endoplasmic reticulum membrane] + diphosphate [endoplasmic reticulum membrane]
   Genes: FAA1

67. fatty-acid--CoA ligase (octadecenoate), ER membrane (arm)
   CoA + ATP + oleate -> pmet_r_2199  (endoplasmic reticulum membrane)
   Genes: FAA3 or FAA4 or FAA1

68. fatty-acid--CoA ligase (octadecenoate), ER membrane (No1)
   0.00079271 prot_P39002 [cytoplasm] + pmet_r_2199 [endoplasmic reticulum membrane] -> oleoyl-CoA [endoplasmic reticulum membrane] + AMP [endoplasmic reticulum membrane] + diphosphate [endoplasmic reticulum membrane]
   Genes: FAA3

69. fatty-acid--CoA ligase (octadecenoate), ER membrane (reversible) (arm)
   oleoyl-CoA + AMP + diphosphate -> pmet_r_2199_REV  (endoplasmic reticulum membrane)
   Genes: FAA3 or FAA4 or FAA1

70. fatty-acid--CoA ligase (octadecenoate), ER membrane (reversible) (No1)
   0.00079271 prot_P39002 [cytoplasm] + pmet_r_2199_REV [endoplasmic reticulum membrane] -> CoA [endoplasmic reticulum membrane] + ATP [endoplasmic reticulum membrane] + oleate [endoplasmic reticulum membrane]
   Genes: FAA3

71. fatty-acid--CoA ligase (octadecenoate), ER membrane (reversible) (No2)
   0.00079271 prot_P47912 [cytoplasm] + pmet_r_2199_REV [endoplasmic reticulum membrane] -> CoA [endoplasmic reticulum membrane] + ATP [endoplasmic reticulum membrane] + oleate [endoplasmic reticulum membrane]
   Genes: FAA4

72. fatty-acid--CoA ligase (octadecenoate), ER membrane (reversible) (No3)
   0.00079271 prot_P30624 [cytoplasm] + pmet_r_2199_REV [endoplasmic reticulum membrane] -> CoA [endoplasmic reticulum membrane] + ATP [endoplasmic reticulum membrane] + oleate [endoplasmic reticulum membrane]
   Genes: FAA1

73. fatty-acid--CoA ligase (octadecenoate), ER membrane (No2)
   0.00079271 prot_P47912 [cytoplasm] + pmet_r_2199 [endoplasmic reticulum membrane] -> oleoyl-CoA [endoplasmic reticulum membrane] + AMP [endoplasmic reticulum membrane] + diphosphate [endoplasmic reticulum membrane]
   Genes: FAA4

74. fatty-acid--CoA ligase (octadecenoate), ER membrane (No3)
   0.00079271 prot_P30624 [cytoplasm] + pmet_r_2199 [endoplasmic reticulum membrane] -> oleoyl-CoA [endoplasmic reticulum membrane] + AMP [endoplasmic reticulum membrane] + diphosphate [endoplasmic reticulum membrane]
   Genes: FAA1

75. fatty-acid--CoA ligase (dodecanoate), lipid particle (arm)
   CoA + ATP + laurate -> pmet_r_2200  (lipid particle)
   Genes: FAA3 or FAA4 or FAA1

Subsystem: Fatty acid biosynthesis